Mycobactin biosynthesis in Mycobacterium riyadhense

Class: Siderophore biosynthesis. Proteins placed by automatic annotation (unreviewed entries).

Other members. Genes: AWC22_02820 (A0A1X2BQC1), AWC22_02825 (A0A1X2BQJ0), AWC22_02815 (A0A1X2BRN8), AWC22_21515 (A0A1X2CJE9), AWC22_20980 (A0A1X2CML4), AWC22_20975 (A0A1X2CML9)
